Pathway: Teichoic acid biosynthesis - Cellulomonas chengniuliangii
KEGG pathway cche00552
Organism: Cellulomonas chengniuliangii (Prokaryotes > Bacteria > Actinomycetota > Cellulomonas)
Derived from the reference map by orthology, which does not show that the pathway is active here.
Class: Metabolism > Glycan biosynthesis and metabolism

Teichoic acids (TAs) are a class of cell surface glycopolymers found in the cell wall of Gram-positive bacteria. They are anionic polymers consisting of glycerol phosphate (GroP) or ribitol phosphate (RboP) repeat units linked by phosphodiester bonds. There are two types of teichoic acids: wall teichoic acid (WTA), which is attached to peptidoglycan by a disaccharide linkage unit, and lipoteichoic acid (LTA), which is attached to the plasma membrane by the Glc-DAG anchor. The repat units of both WTA and LTA may further be modified by glycosyl residues and/or D-alanine esters, generating structural variations.

Reactions
* di-trans,poly-cis-Undecaprenyl diphosphate => di-trans,poly-cis-Undecaprenyl phosphate. di-trans,poly-cis-Undecaprenyl diphosphate + H2O <=> di-trans,poly-cis-Undecaprenyl phosphate + Orthophosphate (R05627, EC 3.6.1.27). Catalysed by undecaprenyl-diphosphatase: NP064_06630.
* UDP-N-acetyl-D-glucosamine + di-trans,poly-cis-Undecaprenyl phosphate => N-Acetyl-alpha-D-glucosaminyl-diphospho-ditrans,octacis-undecaprenol. UDP-N-acetyl-D-glucosamine + di-trans,poly-cis-Undecaprenyl phosphate <=> N-Acetyl-alpha-D-glucosaminyl-diphospho-ditrans,octacis-undecaprenol + UMP (R12859, EC 2.7.8.33). Catalysed by UDP-GlcNAc:undecaprenyl-phosphate/decaprenyl-phosphate GlcNAc-1-phosphate transferase: NP064_04815.
